# Folate transport and metabolism - Chlorobium phaeovibrioides
KEGG pathway pvi04981
Organism: Chlorobium phaeovibrioides (Prokaryotes > Bacteria > Chlorobiota > Chlorobium)
The steps and any description are KEGG's general ones. This genome's genes are matched to them by orthology.
Class: Organismal Systems > Digestive system

## Genes
  Cvib_0898: 5-formyltetrahydrofolate cyclo-ligase [K01934; EC 6.3.3.2]
  Cvib_1381: serine hydroxymethyltransferase [K00600; EC 2.1.2.1]
  Cvib_0382: methionine synthase (B12-dependent) [K00548; EC 2.1.1.13]
